A KEGG organism pathway
Organism: Nocardioides aromaticivorans (Prokaryotes > Bacteria > Actinomycetota > Nocardioides)
Projected from a reference pathway through KEGG orthologs, so not all of it need apply to this organism.

Interactions and regulation (reference wiring, genes placed by orthology)
* CFH99_09940 [MMAB] activates Cob(II)alamin by binding.
* Cobamide coenzyme activates CFH99_18890 [MUT]/CFH99_18895 [MUT].
* Cobamide coenzyme binds CFH99_10060 [MMAA]/CFH99_18880 [MMAA].
* CFH99_10060 [MMAA]/CFH99_18880 [MMAA] binds CFH99_18890 [MUT]/CFH99_18895 [MUT].

Genes
* CFH99_09940: ATP:cob(I)alamin adenosyltransferase [K00798; EC 2.5.1.17]
* CFH99_10060: methylmalonyl Co-A mutase-associated GTPase MeaB [K07588; EC 3.6.5.-]
* CFH99_18880: methylmalonyl Co-A mutase-associated GTPase MeaB [K07588; EC 3.6.5.-]
* CFH99_18890: methylmalonyl-CoA mutase [K01847; EC 5.4.99.2]
* CFH99_18895: methylmalonyl-CoA mutase [K01847; EC 5.4.99.2]
* CFH99_12680: methionine synthase [K00548; EC 2.1.1.13]

The pathway described above: Cobalamin transport and metabolism - Nocardioides aromaticivorans
KEGG pathway naro04980
Class: Organismal Systems > Digestive system
